# Biosynthesis of unsaturated fatty acids - Microbacterium esteraromaticum
KEGG pathway mest01040
Organism: Microbacterium esteraromaticum (Prokaryotes > Bacteria > Actinomycetota > Microbacterium)
Derived from the reference map by orthology, which does not show that the pathway is active here.
Class: Metabolism > Lipid metabolism

Reactions:
* (6Z,9Z,12Z,15Z,18Z,21Z)-Tetracosahexaenoyl-CoA => (2E,6Z,9Z,12Z,15Z,18Z,21Z)-Tetracosaheptaenoyl-CoA. (6Z,9Z,12Z,15Z,18Z,21Z)-Tetracosahexaenoyl-CoA + Oxygen <=> (2E,6Z,9Z,12Z,15Z,18Z,21Z)-Tetracosaheptaenoyl-CoA + Hydrogen peroxide (R07934, EC 1.3.3.6). Catalysed by acyl-CoA oxidase: PTQ19_01765.
* (6Z,9Z,12Z,15Z,18Z)-Tetracosapentaenoyl-CoA => (2E,6Z,9Z,12Z,15Z,18Z)-Tetracosahexaenoyl-CoA. (6Z,9Z,12Z,15Z,18Z)-Tetracosapentaenoyl-CoA + Oxygen <=> (2E,6Z,9Z,12Z,15Z,18Z)-Tetracosahexaenoyl-CoA + Hydrogen peroxide (R07950, EC 1.3.3.6). Catalysed by acyl-CoA oxidase: PTQ19_01765.
* Palmitoyl-CoA => Hexadecanoic acid. Palmitoyl-CoA + H2O <=> CoA + Hexadecanoic acid (R01274, EC 3.1.2.20). Catalysed by acyl-CoA thioesterase II: PTQ19_08505.
